Carbohydrate-active enzymes of one genome, by CAZy family (locus or protein name [GenBank protein]).
Glycoside Hydrolases (GH) in 13 proteins; GlycosylTransferases (GT) in 15 proteins; Polysaccharide Lyases (PL) in 1 proteins; Carbohydrate Esterases (CE) in 2 proteins; Carbohydrate-Binding Modules (CBM) in 5 proteins

GH13 (4): DCC27_008355 [AXR74302.1]; DCC27_011045 (fragment) [AXR75199.1]; DCC27_007230 [AXR75113.1]; DCC27_007175 (TreY) [AXR74112.1]
GH65 (1): DCC27_009845 [AXR74547.1]
GH77 (1): DCC27_003575 (MalQ) [AXR73532.1]
GHnc (2): DCC27_006230 [AXR73962.1]; DCC27_007900 [AXR75131.1]
GHnc+CBM50 (1): DCC27_001010 [AXR73120.1]
GT1 (1): DCC27_006195 [AXR73959.1]
GT2 (1): DCC27_003695 [AXR73552.1]
GT4 (5): DCC27_003540 (GlgA) [AXR73526.1]; DCC27_003570 [AXR73531.1]; DCC27_008625 [AXR74343.1]; DCC27_005485 [AXR75070.1]; DCC27_005495 [AXR73843.1]
GT4+GT4 (2): DCC27_002095 [AXR73305.1]; DCC27_002075 [AXR73301.1]
GT28 (1): DCC27_004630 (MurG) [AXR73706.1]
GT39 (1): DCC27_006250 [AXR73965.1]
GT51 (1): DCC27_011810 [AXR74883.1]
GT119 (2): DCC27_004635 (FtsW) [AXR75045.1]; DCC27_009125 [AXR74426.1]
GTnc (1): DCC27_006325 [AXR73979.1]
PLnc (1): DCC27_002090 [AXR73304.1]
CE9 (1): DCC27_001700 [AXR73240.1]
CE14 (1): DCC27_006420 (McA) [AXR73997.1]
CBM48+GH13 (3): DCC27_007225 (GlgB) [AXR74118.1]; DCC27_007250 (GlgX) [AXR74122.1]; DCC27_007170 (TreZ) [AXR74111.1]
CBM50+CBM50+CBM50+CBM50+GH23 (1): DCC27_004705 [AXR73717.1]

The entry described above is Auritidibacter sp. NML130574.